Pathway: Hormone signaling - Aphis gossypii (cotton aphid)
KEGG pathway ags04081
Organism: Aphis gossypii (cotton aphid) (Eukaryotes > Animals > Insects > other Insecta)
Derived from the reference map by orthology, which does not show that the pathway is active here.
Class: Environmental Information Processing > Signaling molecules and interaction

[Interactions and regulation (reference wiring, genes placed by orthology)]
- Galphaq group (Galphaq, Gbeta13F, Gbeta5, Ggamma30A) activates norpA/Plc21C.
- Urodilatin activates 114122213 [NPR1]/114129154 [NPR1].
- 114122213 [NPR1]/114129154 [NPR1] activates 3',5'-Cyclic GMP.
- 3',5'-Cyclic GMP activates for.
- 114120463 [CRHR1]/114120466 [CRHR1] activates Galphaq group, Galphai group (Galphai, Galphao, Gbeta13F, Gbeta5, Ggamma30A) and Galphas group (Galphas, Gbeta13F, Gbeta5, Ggamma30A).
- Galphas group activates Adcy2 group (Adcy2, Ac3, Adcy8, 114126041 [ADCY1], 114129527 [ADCY5]).
- Adcy2 group activates 3',5'-Cyclic AMP.
- 3',5'-Cyclic AMP activates Pka-C1 group (Pka-C1, 114126495 [PKA], 114128736 [PKA], 114129426 [PKA]).
- Galphai group inhibits Adcy2 group.
- 114124322 [HCRTR2] activates Galphaq group and Galphas group.
- 114124990 [PRLHR] activates Galphaq group and Galphai group.
- Dopamine activates 114132083 [DRD1], Dop2R and the complex of 114132083 [DRD1] + Dop2R.
- Dop2R activates Galphai group.
- 114132083 [DRD1] activates Galphas group.
- 114132083 [DRD1] activates Galphaq group.
- 114132083 [DRD1] binds Dop2R.
- Galphai group activates Nos.
- 114131651 [IRS1] activates Pi3K92E/114129704 [PIK3R1_2_3].
- 114122071 [TSHR]/114129108 [TSHR] activates Galphas group and Galphaq group.
- hop activates 114122874 [STAT5B]/114124139 [STAT5B].
- 3',5'-Cyclic AMP activates Epac.
- cta group (cta, Gbeta13F, Gbeta5, Ggamma30A) activates 114127766 [RHOA]/114130270 [RHOA].
- Mad activates Med.
- Src64B activates Pi3K92E/114129704 [PIK3R1_2_3].

[Genes]
- Galphaq (114121688): guanine nucleotide-binding protein G(q) subunit alpha isoform X1 [K04634]
- Gbeta13F (114118998): guanine nucleotide-binding protein G(I)/G(S)/G(T) subunit beta-1 [K04536]
- Gbeta5 (114125759): guanine nucleotide-binding protein subunit beta-5 [K04539]
- Ggamma30A (114129253): guanine nucleotide-binding protein subunit gamma-e [K04547]
- norpA (114130004): 1-phosphatidylinositol 4,5-bisphosphate phosphodiesterase isoform X2 [K05858; EC 3.1.4.11]
- Plc21C (114131412): 1-phosphatidylinositol 4,5-bisphosphate phosphodiesterase classes I and II [K05858; EC 3.1.4.11]
- Galphas (114120428): guanine nucleotide-binding protein G(s) subunit alpha [K04632]
- 114126041: uncharacterized protein LOC114126041 [K08041; EC 4.6.1.1]
- Adcy2 (114123846): adenylate cyclase type 2 [K08042; EC 4.6.1.1]
- Ac3 (114126436): adenylate cyclase type 3 [K08043; EC 4.6.1.1]
- 114129527: adenylate cyclase type 5 isoform X1 [K08045; EC 4.6.1.1]
- Adcy8 (114123034): adenylyl cyclase 78C isoform X1 [K08048; EC 4.6.1.1]
- Pka-C1 (114126142): cAMP-dependent protein kinase catalytic subunit 1 [K04345; EC 2.7.11.11]
- 114126495: cAMP-dependent protein kinase catalytic subunit beta-like [K04345; EC 2.7.11.11]
- 114128736: cAMP-dependent protein kinase catalytic subunit beta-like [K04345; EC 2.7.11.11]
- 114129426: cAMP-dependent protein kinase catalytic subunit beta-like isoform X1 [K04345; EC 2.7.11.11]
- Galphai (114121439): guanine nucleotide-binding protein G(i) subunit alpha isoform X1 [K04630]
- Galphao (114125074): guanine nucleotide-binding protein G(o) subunit alpha isoform X1 [K04534]
- 114120463: diuretic hormone receptor-like [K04578]
- 114120466: diuretic hormone receptor-like isoform X1 [K04578]
- 114124990: LOW QUALITY PROTEIN: prolactin-releasing peptide receptor [K04314]
- 114124322: orexin/Hypocretin receptor type 1-like isoform X1 [K04239]
- 114122071: lutropin-choriogonadotropic hormone receptor-like isoform X2 [K04249]
- 114129108: lutropin-choriogonadotropic hormone receptor-like [K04249]
- hop (114128558): tyrosine-protein kinase hopscotch [K04447; EC 2.7.10.2]
- 114122874: signal transducer and activator of transcription 5B-like isoform X1 [K11224]
- 114124139: signal transducer and activator of transcription 5B-like [K11224]
- Epac (114131920): rap guanine nucleotide exchange factor 4 isoform X1 [K04351]
- kar (114132875): monocarboxylate transporter 10 isoform X1 [K08187]
- Src64B (114131361): tyrosine-protein kinase Src64B [K05704; EC 2.7.10.2]
- 114122213: atrial natriuretic peptide receptor 1 isoform X1 [K12323; EC 4.6.1.2]
- 114129154: atrial natriuretic peptide receptor 1 isoform X1 [K12323; EC 4.6.1.2]
- for (114124896): cGMP-dependent protein kinase, isozyme 2 forms cD5/T2 isoform X1 [K07376; EC 2.7.11.12]
- 114132083: dopamine receptor 1-like isoform X1 [K04144]
- Dop2R (114125896): dopamine D2-like receptor [K04145]
- Nos (114128082): LOW QUALITY PROTEIN: nitric oxide synthase, salivary gland [K13240; EC 1.14.13.39]
- 114127147: uncharacterized protein LOC114127147 [K13769]
- 114131651: insulin receptor substrate 1-like isoform X1 [K16172]
- Pi3K92E (114130020): phosphatidylinositol 4,5-bisphosphate 3-kinase catalytic subunit delta isoform [K00922; EC 2.7.1.153]
- 114129704: phosphatidylinositol 3-kinase regulatory subunit gamma-like [K02649]
- 114120744: LIRP [K04526]
- 114127532: bombyxin C-1-like [K04526]
- cta (114131159): guanine nucleotide-binding protein subunit alpha homolog isoform X1 [K04346]
- 114127766: ras-like GTP-binding protein Rho1 [K04513]
- 114130270: uncharacterized protein LOC114130270 [K04513]
- 114125950: uncharacterized protein LOC114125950 [K04675; EC 2.7.11.30]
- 114133078: bone morphogenetic protein receptor type-1B-like [K13578; EC 2.7.11.30]
- Mad (114119059): protein mothers against dpp [K04676]
- Med (114127172): mothers against decapentaplegic homolog 4 isoform X1 [K04501]
- 114120769: adiponectin receptor protein-like isoform X2 [K07297]
- 114125453: serine/threonine-protein kinase STK11-like [K07298; EC 2.7.11.1]
